Organism: Beggiatoa leptomitoformis D-402, genome GCF_001305575.3 (Gammaproteobacteria); 10 of 12 orthologous groups of one pathway present.

- MetL1, Aspartate kinase (COG0527; EC 2.7.2.4): AL038_RS02660 (WP_062148625.1, 410 aa)
- Asd, Aspartate-semialdehyde dehydrogenase (COG0136; EC 1.2.1.11): AL038_RS06175 (WP_062150495.1, 341 aa)
- DapA, 4-hydroxy-tetrahydrodipicolinate synthase (COG0329; EC 4.3.3.7): AL038_RS06805 (WP_062150840.1, 291 aa)
- DapB, 4-hydroxy-tetrahydrodipicolinate reductase (COG0289; EC 1.17.1.8): AL038_RS10335 (WP_062152523.1, 267 aa)
- DapD, Tetrahydrodipicolinate N-succinyltransferase (COG2171; EC 2.3.1.117): AL038_RS08000 (WP_062151502.1, 274 aa)
- DapF, Diaminopimelate epimerase (COG0253; EC 5.1.1.7): AL038_RS11325 (WP_062152894.1, 279 aa)
- LysA, Diaminopimelate decarboxylase (COG0019; EC 4.1.1.20): AL038_RS09870 (WP_062152355.1, 414 aa)
- ARO8, 2-aminoadipate aminotransferase (COG1167; EC 2.6.1.39): AL038_RS03355 (WP_062149030.1, 402 aa), AL038_RS09895 (WP_066246120.1, 466 aa)
- LysX, LysW-2-aminoadipate ligase (COG0189; EC 6.3.2.43): AL038_RS01775 (WP_062148133.1, 490 aa), AL038_RS08825 (WP_062151903.1, 314 aa), AL038_RS11930 (WP_062155496.1, 316 aa)
- Lys2b, 2-aminoadipate reductase (COG3320; EC 1.2.1.31): AL038_RS04535 (WP_062149634.1, 398 aa)
Not found in this genome: AbgB (COG1473), Saccharopine reductase (COG1748)

Pathway or system: Lysine biosynthesis.
